EMBL GEMs Agrococcus casei LMG 22410: Aromatic Acid Breakdown
Organism: Agrococcus casei LMG 22410
3 reactions and 2 genes.
The model file names no subsystems; reactions are grouped by the subsystem or pathway that their identifiers have in BiGG, VMH, KEGG or MetaCyc, so a group may be only a fragment of its pathway.

1. HPA permease
   H+ [periplasm] + 3 Hydroxyphenylacetic acid [periplasm] → H+ [cytosol] + 3 Hydroxyphenylacetic acid [cytosol]
   Genes: CZ674_RS02205

2. HPA monooxygenase, EC 1.14.14.9
   H+ + NADH + O2 + 3 Hydroxyphenylacetic acid → H2O + NAD+ + 3-4-Dihydroxyphenylacetate  (cytosol)

3. Phenylacetic acid transport via outer membrane porin
   Phenylacetic acid [extracellular space] ⇌ Phenylacetic acid [periplasm]
   Genes: CZ674_RS02660